# Lysine degradation - Glycocaulis abyssi
KEGG pathway gaby00310
Organism: Glycocaulis abyssi (Prokaryotes > Bacteria > Alphaproteobacteria > Glycocaulis)
The steps and any description are KEGG's general ones. This genome's genes are matched to them by orthology.
Only part of this genome's gene assignments is listed here.
Class: Metabolism > Amino acid metabolism

Reactions:
* Glutaryl-CoA => Crotonoyl-CoA. Glutaryl-CoA + Electron-transferring flavoprotein <=> Crotonoyl-CoA + Reduced electron-transferring flavoprotein + CO2 (R02488, EC 1.3.8.6). Catalysed by glutaryl-CoA dehydrogenase: AB6B38_06615.
* Crotonoyl-CoA => (S)-3-Hydroxybutanoyl-CoA. (S)-3-Hydroxybutanoyl-CoA <=> Crotonoyl-CoA + H2O (R03026, EC 4.2.1.17). Catalysed by 3-hydroxyacyl-CoA dehydrogenase / enoyl-CoA hydratase / 3-hydroxybutyryl-CoA epimerase: AB6B38_07905.
* (S)-3-Hydroxybutanoyl-CoA <=> Acetoacetyl-CoA. (S)-3-Hydroxybutanoyl-CoA + NAD+ <=> Acetoacetyl-CoA + NADH + H+ (R01975, EC 1.1.1.35). Catalysed by 3-hydroxyacyl-CoA dehydrogenase / enoyl-CoA hydratase / 3-hydroxybutyryl-CoA epimerase: AB6B38_07905.
* Acetoacetyl-CoA => Acetyl-CoA. 2 Acetyl-CoA <=> CoA + Acetoacetyl-CoA (R00238, EC 2.3.1.9). Catalysed by acetyl-CoA C-acetyltransferase: AB6B38_05975.
* [Dihydrolipoyllysine-residue succinyltransferase] S-glutaryldihydrolipoyllysine => Glutaryl-CoA. Glutaryl-CoA + Enzyme N6-(dihydrolipoyl)lysine <=> CoA + [Dihydrolipoyllysine-residue succinyltransferase] S-glutaryldihydrolipoyllysine (R02571, EC 2.3.1.61). Catalysed by 2-oxoglutarate dehydrogenase E2 component (dihydrolipoamide succinyltransferase): odhB (AB6B38_10365).
* Enzyme N6-(dihydrolipoyl)lysine => Enzyme N6-(lipoyl)lysine. Enzyme N6-(dihydrolipoyl)lysine + NAD+ <=> Enzyme N6-(lipoyl)lysine + NADH + H+ (R07618, EC 1.8.1.4). Catalysed by dihydrolipoyl dehydrogenase: lpdA (AB6B38_03740), lpdA (AB6B38_09225), lpdA (AB6B38_10375).
